Organism: Saitozyma podzolica. Proteins placed by automatic annotation (unreviewed entries).

Sub-pathway: 2-oxobutanoate from L-threonine
Step 1 of 1: threonine ammonia-lyase (EC 4.3.1.19). Genes: EHS25_003691 (A0A427Y365)
  L-threonine = 2-oxobutanoate + NH4(+) [RHEA:22108]

Sub-pathway: L-isoleucine from 2-oxobutanoate
Step 1 of 4: acetolactate synthase (EC 2.2.1.6). Genes: ILV2 (EHS25_003381, A0A427Y8Q4)
  2 pyruvate + H(+) = (2S)-2-acetolactate + CO2 [RHEA:25249]
Step 2 of 4: ketol-acid reductoisomerase (NADP(+)) (EC 1.1.1.86); ketol-acid reductoisomerase [NAD(P)(+)] (EC 1.1.1.383). Genes: ILV5 (EHS25_000361, A0A427YW85)
  (2R)-2,3-dihydroxy-3-methylbutanoate + NADP(+) = (2S)-2-acetolactate + NADPH + H(+) [RHEA:22068]
  (2R,3R)-2,3-dihydroxy-3-methylpentanoate + NADP(+) = (S)-2-ethyl-2-hydroxy-3-oxobutanoate + NADPH + H(+) [RHEA:13493]

Pathway: L-isoleucine biosynthesis (amino-acid biosynthesis) in Saitozyma podzolica.
